One subsystem of EMBL GEMs Tumebacillus flagellatus GST4, a genome-scale metabolic model of Tumebacillus flagellatus GST4: 3 reactions and 3 genes.
The model file names no subsystems; reactions are grouped by the subsystem or pathway that their identifiers have in BiGG, VMH, KEGG or MetaCyc, so a group may be only a fragment of its pathway.

1. FMN reductase  NADPH dependent
   FMN + H+ + NADPH → NADP+ + Flavin mononucleotide reduced  (cytosol)

2. Menaquinol oxidase  71 protons
   2 H+ [cytosol] + 0.5 O2 [cytosol] + Menaquinol 7 [cytosol] → H2O [cytosol] + 2 H+ [extracellular space] + Menaquinone 7 [cytosol]
   Genes: WP_038083988.1 and WP_038083990.1

3. NADH dehydrogenase  Menaquinone 7  no proton
   H+ + NADH + Menaquinone 7 → NAD+ + Menaquinol 7  (cytosol)
   Genes: WP_038091203.1

Subsystem: Membrane bioenergetics